EMBL GEMs Robiginitalea biformata HTCC2501: Nucleotide Salvage Pathway
Organism: Robiginitalea biformata HTCC2501
92 reactions and 48 genes.
The model file names no subsystems; reactions are grouped by the subsystem or pathway that their identifiers have in BiGG, VMH, KEGG or MetaCyc, so a group may be only a fragment of its pathway.

reaction | equation | compartment | EC | gene rule | PMID
Adenylate kinase | AMP + ATP <=> 2 ADP | cytosol | 2.7.4.3 | WP_015753932.1 | -
Adentylate kinase (GTP) | AMP + GTP <=> ADP + GDP | cytosol | 2.7.4.4 | WP_015753121.1 or WP_015753932.1 | -
Ap4A synthetase | 2 ATP + H+ => P1,P4-Bis(5'-adenosyl) tetraphosphate + Diphosphate | cytosol | 2.7.7 | WP_015753840.1 | -
Ap4A hydrolase | P1,P4-Bis(5'-adenosyl) tetraphosphate + H2O => 2 ADP + 2 H+ | cytosol | 3.6.1.41 | - | -
ATP amine hydrolysis (spontaneous) | ATP + H+ + H2O => ITP + Ammonium | cytosol | 3.5.4.18 | none (spontaneous) | -
Adentylate kinase (ITP) | AMP + ITP <=> ADP + IDP | cytosol | - | WP_015753932.1 | -
Nucleoside-triphosphatase (ITP) | H2O + ITP => H+ + IDP + Phosphate | cytosol | 3.6.1.5 | WP_015755800.1 | -
Nucleoside triphosphate pyrophosphorylase (itp) | H2O + ITP => H+ + IMP + Diphosphate | cytosol | 3.6.1.8 | WP_015754276.1 or WP_015755222.1 | -
5'-nucleotidase (IMP) | H2O + IMP => Inosine + Phosphate | cytosol | 3.1.3.5 | WP_015753763.1 or WP_015755170.1 | -
Purine-nucleoside phosphorylase (Inosine) | Inosine + Phosphate <=> Hypoxanthine + Alpha-D-Ribose 1-phosphate | cytosol | 2.4.2.15 | WP_015753736.1 | -
Hypoxanthine dehydrogenase | H2O + Hypoxanthine + NAD+ => H+ + NADH + Xanthine | cytosol | 1.17.1.4 | WP_015754570.1 or WP_015754945.1 or WP_015754946.1 or WP_015755754.1 | -
Purine-nucleoside phosphorylase (Xanthosine) | Phosphate + Xanthosine <=> Alpha-D-Ribose 1-phosphate + Xanthine | cytosol | 2.4.2.1 | WP_015753736.1 | -
Purine-nucleoside phosphorylase (Adenosine) | Adenosine + Phosphate <=> Adenine + Alpha-D-Ribose 1-phosphate | cytosol | 2.4.2.1 | WP_015753736.1 | -
Adenine phosphoribosyltransferase | Adenine + 5-Phospho-alpha-D-ribose 1-diphosphate => AMP + Diphosphate | cytosol | 2.4.2.8 | WP_015754168.1 | -
Purine-nucleoside phosphorylase (Deoxyadenosine) | Deoxyadenosine + Phosphate <=> 2-Deoxy-D-ribose 1-phosphate + Adenine | cytosol | 2.4.2.1 | WP_015753736.1 | -
Deoxyuridine phosphorylase | Deoxyuridine + Phosphate <=> 2-Deoxy-D-ribose 1-phosphate + Uracil | cytosol | 2.4.2.4 | WP_015752952.1 or WP_015753736.1 | -
Purine-nucleoside phosphorylase (Deoxyguanosine) | Deoxyguanosine + Phosphate <=> 2-Deoxy-D-ribose 1-phosphate + Guanine | cytosol | 2.4.2.4 | WP_015753736.1 | -
Purine-nucleoside phosphorylase (Deoxyinosine) | Deoxyinosine + Phosphate <=> 2-Deoxy-D-ribose 1-phosphate + Hypoxanthine | cytosol | 2.4.2.4 | WP_015753736.1 | -
Thymidine phosphorylase | Phosphate + Thymidine <=> 2-Deoxy-D-ribose 1-phosphate + Thymine | cytosol | 2.4.2.4 | WP_015752952.1 | -
Hypoxanthine phosphoribosyltransferase (Hypoxanthine) | Hypoxanthine + 5-Phospho-alpha-D-ribose 1-diphosphate => IMP + Diphosphate | cytosol | 2.4.2.8 | - | -
Guanine deaminase | Guanine + H+ + H2O => Ammonium + Xanthine | cytosol | 3.5.4.3 | WP_015754270.1 | -
Xanthine dehydrogenase | H2O + NAD+ + Xanthine => H+ + NADH + Urate | cytosol | 1.17.1.4 | WP_015754570.1 or WP_015754945.1 or WP_015754946.1 or WP_015755754.1 | -
Xanthine phosphoribosyltransferase | 5-Phospho-alpha-D-ribose 1-diphosphate + Xanthine => Diphosphate + Xanthosine 5'-phosphate | cytosol | 2.4.2.8 | - | -
5'-nucleotidase (XMP) | H2O + Xanthosine 5'-phosphate => Phosphate + Xanthosine | cytosol | 3.1.3.5 | WP_015753763.1 or WP_015755170.1 or WP_015755171.1 | -
Guanine phosphoribosyltransferase | Guanine + 5-Phospho-alpha-D-ribose 1-diphosphate => GMP + Diphosphate | cytosol | 2.4.2.8 | WP_015754168.1 | -
Guanylate kinase (GMP:ATP) | ATP + GMP <=> ADP + GDP | cytosol | 2.7.4.8 | WP_015753121.1 | -
5'-nucleotidase (GMP) | GMP + H2O => Guanosine + Phosphate | cytosol | 3.1.3.5 | WP_015753763.1 or WP_015755170.1 or WP_015755171.1 | -
Purine-nucleoside phosphorylase (Guanosine) | Guanosine + Phosphate <=> Guanine + Alpha-D-Ribose 1-phosphate | cytosol | 2.4.2.15 | WP_015753736.1 | -
Pyrimidine-nucleoside phosphorylase (uracil) | Phosphate + Uridine <=> Alpha-D-Ribose 1-phosphate + Uracil | cytosol | 2.4.2.3 | WP_015754897.1 | -
Uracil phosphoribosyltransferase | 5-Phospho-alpha-D-ribose 1-diphosphate + Uracil => Diphosphate + UMP | cytosol | 2.4.2.9 | WP_015754433.1 or WP_015754518.1 | -
5'-nucleotidase (UMP) | H2O + UMP => Phosphate + Uridine | cytosol | 3.1.3.5 | WP_015753763.1 or WP_015753941.1 or WP_015755170.1 or WP_015755171.1 | -
Uridine kinase  ATPUridine | ATP + Uridine => ADP + H+ + UMP | cytosol | 2.7.1.48 | WP_015755514.1 | -
UMP kinase | ATP + UMP <=> ADP + UDP | cytosol | 2.7.4.4 | WP_012813689.1 or WP_015754515.1 | -
Uridine kinase (GTP:Uridine) | GTP + Uridine => GDP + H+ + UMP | cytosol | 2.7.1.48 | WP_015755514.1 | -
Cytosine deaminase | Cytosine + H+ + H2O => Ammonium + Uracil | cytosol | 3.5.4.1 | WP_015753110.1 | -
Cytidylate kinase (CMP) | ATP + CMP <=> ADP + CDP | cytosol | 2.7.4.25 | WP_015754515.1 | -
Nucleoside-diphosphate kinase (ATP:CDP) | ATP + CDP <=> ADP + CTP | cytosol | 2.7.4.6 | WP_041327298.1 | -
Nucleoside-triphosphatase (CTP) | CTP + H2O => CDP + H+ + Phosphate | cytosol | 3.6.1.5 | WP_015755800.1 | -
Pyruvate kinase(4) | CDP + H+ + Phosphoenolpyruvate => CTP + Pyruvate | cytosol | 2.7.1.40 | WP_041326977.1 | -
Nucleoside triphosphate pyrophosphorylase (ctp) | CTP + H2O => CMP + H+ + Diphosphate | cytosol | 3.6.1.8 | WP_015754276.1 | -
Ribonucleoside-diphosphate reductase (CDP) | CDP + Reduced thioredoxin => DCDP + H2O + Oxidized thioredoxin | cytosol | 1.17.4.1 | WP_015754430.1 or WP_041326875.1 or (WP_015753140.1 and WP_041326914.1) | -
Cytidylate kinase (dCMP) | ATP + DCMP <=> ADP + DCDP | cytosol | 2.7.4.25 | WP_015754515.1 | -
Nucleoside-diphosphate kinase (ATP:dCDP) | ATP + DCDP <=> ADP + DCTP | cytosol | 2.7.4.6 | WP_041327298.1 | -
Nucleoside triphosphate pyrophosphorylase (dctp) | DCTP + H2O => DCMP + H+ + Diphosphate | cytosol | 3.6.1.65 | WP_015754276.1 | -
5'-nucleotidase (dCMP) | DCMP + H2O => Deoxycytidine + Phosphate | cytosol | 3.1.3.89 | WP_015753763.1 or WP_015755170.1 or WP_015755171.1 | -
Deoxycytidine deaminase | Deoxycytidine + H+ + H2O => Deoxyuridine + Ammonium | cytosol | 3.5.4.5 | WP_015753910.1 | -
Deoxyuridine kinase (ATP:Deoxyuridine) | ATP + Deoxyuridine => ADP + DUMP + H+ | cytosol | 2.7.1.21 | WP_015753466.1 | -
5'-nucleotidase (dUMP) | DUMP + H2O => Deoxyuridine + Phosphate | cytosol | 3.1.3.89 | WP_015753763.1 or WP_015753941.1 or WP_015755170.1 or WP_015755171.1 | -
Thymidylate synthase | DUMP + 5,10-Methylenetetrahydrofolate => 7,8-Dihydrofolate + DTMP | cytosol | 2.1.1.45 | WP_015755837.1 | -
DTMP kinase | ATP + DTMP <=> ADP + DTDP | cytosol | 2.7.4.9 | - | -
Nucleoside-diphosphate kinase (ATP:dTDP) | ATP + DTDP <=> ADP + DTTP | cytosol | 2.7.4.6 | WP_041327298.1 | -
Nucleoside triphosphate pyrophosphorylase (dttp) | DTTP + H2O => DTMP + H+ + Diphosphate | cytosol | 3.6.1.19 | WP_015754276.1 | -
5'-nucleotidase (dTMP) | DTMP + H2O => Phosphate + Thymidine | cytosol | 3.1.3.89 | WP_015753763.1 or WP_015753941.1 or WP_015755170.1 or WP_015755171.1 | -
Thymidine kinase (ATP:thymidine) | ATP + Thymidine => ADP + DTMP + H+ | cytosol | 2.7.1.21 | WP_015753466.1 | -
Uridylate kinase (dUMP) | ATP + DUMP <=> ADP + DUDP | cytosol | 2.7.4.9 | WP_015754515.1 | -
Nucleoside-diphosphate kinase (ATP:dUDP) | ATP + DUDP <=> ADP + DUTP | cytosol | 2.7.4.6 | WP_041327298.1 | -
DUTP diphosphatase | DUTP + H2O => DUMP + H+ + Diphosphate | cytosol | 3.6.1.23 | WP_015753290.1 | -
Diguanylate cyclase | 2 GTP => 2 Diphosphate + Cyclic diguanosine monophosphate | cytosol | - | WP_015753617.1 or WP_015753665.1 or WP_015754582.1 or WP_015754798.1 or WP_015754806.1 or WP_015755648.1 or WP_015755650.1 | -
GTP amine hydrolysis (spontaneous) | GTP + H+ + H2O => Ammonium + XTP | cytosol | - | none (spontaneous) | -
Nucleoside triphosphate pyrophosphorylase (xtp) | H2O + XTP => H+ + Diphosphate + Xanthosine 5'-phosphate | cytosol | 3.6.1.66 | WP_015755222.1 | -
Linear diguanylate phosphodiesterase | H2O + 5-Phosphoguanylyl(3->5)guanosine => 2 GMP + H+ | cytosol | - | - | -
Nucleoside-diphosphate kinase (ATP:GDP) | ATP + GDP <=> ADP + GTP | cytosol | 2.7.4.6 | WP_041327298.1 | -
Nucleoside-diphosphate kinase (ATP:UDP) | ATP + UDP <=> ADP + UTP | cytosol | 2.7.4.6 | WP_041327298.1 | -
Nucleoside triphosphate pyrophosphorylase (utp) | H2O + UTP => H+ + Diphosphate + UMP | cytosol | 3.6.1.8 | WP_015754276.1 | -
Nicotinate-nucleotide adenylyltransferase | ATP + H+ + Nicotinate D-ribonucleotide <=> Deamino-NAD+ + Diphosphate | cytosol | 2.7.7.18 | WP_015753120.1 | -
5'-nucleotidase (UMP) | H2O + UMP => Phosphate + Uridine | periplasm | 3.1.3.5 | WP_015755170.1 | -
5'-nucleotidase (CMP) | CMP + H2O => Cytidine + Phosphate | cytosol | 3.1.3.91 | WP_015753763.1 or WP_015755170.1 or WP_015755171.1 | -
Cytidine deaminase | Cytidine + H+ + H2O => Ammonium + Uridine | cytosol | 3.5.4.5 | WP_015753910.1 | -
ATP:cytidine 5'-phosphotransferase | ATP + Cytidine => ADP + CMP + H+ | cytosol | 2.7.1.48 | WP_015755514.1 | -
Cytidine kinase (GTP) | Cytidine + GTP => CMP + GDP + H+ | cytosol | 2.7.1.48 | WP_015755514.1 | -
5'-nucleotidase (AMP) | AMP + H2O => Adenosine + Phosphate | cytosol | 3.1.3.5 | WP_015753763.1 or WP_015755170.1 or WP_015755171.1 | -
Adenosine kinase | Adenosine + ATP => ADP + AMP + H+ | cytosol | 2.7.1.74 | WP_015753489.1 or WP_015753932.1 or WP_041327941.1 | -
Nucleoside-triphosphatase (GTP) | GTP + H2O => GDP + H+ + Phosphate | cytosol | 3.6.5.6 | WP_015755800.1 | -
Nucleoside triphosphate pyrophosphorylase (gtp) | GTP + H2O => GMP + H+ + Diphosphate | cytosol | 3.6.1.8 | WP_015753405.1 or WP_015754276.1 | -
Nucleoside triphosphate pyrophosphorylase (atp) | ATP + H2O => AMP + H+ + Diphosphate | cytosol | 3.6.1.8 | WP_015754276.1 | -
Pyruvate kinase(2) | H+ + Phosphoenolpyruvate + UDP => Pyruvate + UTP | cytosol | 2.7.1.40 | WP_041326977.1 | -
Pyruvate kinase(3) | GDP + H+ + Phosphoenolpyruvate => GTP + Pyruvate | cytosol | 2.7.1.40 | WP_041326977.1 | -
Ribonucleoside-diphosphate reductase (ADP) | ADP + Reduced thioredoxin => DADP + H2O + Oxidized thioredoxin | cytosol | 1.17.4.1 | WP_015754430.1 or WP_041326875.1 or (WP_015753140.1 and WP_041326914.1) | -
Deoxyadenylate kinase | ATP + DAMP <=> ADP + DADP | cytosol | 2.7.4.3 | WP_015753932.1 or WP_015754260.1 | -
Nucleoside-diphosphate kinase (ATP:dADP) | ATP + DADP <=> ADP + DATP | cytosol | 2.7.4.6 | WP_041327298.1 | -
DATP amine hydrolysis (spontaneous) | DATP + H+ + H2O => DITP + Ammonium | cytosol | - | none (spontaneous) | -
Nucleoside triphosphate pyrophosphorylase (ditp) | DITP + H2O => DIMP + H+ + Diphosphate | cytosol | 3.6.1.66 | WP_015754276.1 or WP_015755222.1 | -
5'-nucleotidase (dIMP) | DIMP + H2O => Deoxyinosine + Phosphate | cytosol | - | - | -
Nucleoside triphosphate pyrophosphorylase (datp) | DATP + H2O => DAMP + H+ + Diphosphate | cytosol | 3.6.1.19 | WP_015754276.1 | -
5'-nucleotidase (dAMP) | DAMP + H2O => Deoxyadenosine + Phosphate | cytosol | 3.1.3.89 | WP_015753763.1 or WP_015755170.1 or WP_015755171.1 | -
Ribonucleoside-diphosphate reductase (GDP) | GDP + Reduced thioredoxin => DGDP + H2O + Oxidized thioredoxin | cytosol | 1.17.4.1 | WP_015754430.1 or WP_041326875.1 or (WP_015753140.1 and WP_041326914.1) | -
Deoxyguanylate kinase (dGMP:ATP) | ATP + DGMP <=> ADP + DGDP | cytosol | 2.7.4.8 | WP_015753121.1 | -
Nucleoside-diphosphate kinase (ATP:dGDP) | ATP + DGDP <=> ADP + DGTP | cytosol | 2.7.4.6 | WP_041327298.1 | -
Nucleoside triphosphate pyrophosphorylase (dgtp) | DGTP + H2O => DGMP + H+ + Diphosphate | cytosol | 3.6.1.19 | WP_015753405.1 or WP_015754276.1 | -
5'-nucleotidase (dGMP) | DGMP + H2O => Deoxyguanosine + Phosphate | cytosol | 3.1.3.89 | WP_015753763.1 or WP_015755170.1 or WP_015755171.1 | -
Nucleoside triphosphate tripolyhydrolase | DGTP + H2O => Deoxyguanosine + Inorganic triphosphate | cytosol | 3.1.5.1 | WP_015753113.1 | -
Ribonucleoside-diphosphate reductase (UDP) | Reduced thioredoxin + UDP => DUDP + H2O + Oxidized thioredoxin | cytosol | 1.17.4.1 | WP_015754430.1 or WP_041326875.1 or (WP_015753140.1 and WP_041326914.1) | -

Genes: WP_015753932.1, WP_015753121.1, WP_015753489.1, WP_041327941.1, WP_015754168.1, WP_015753840.1, WP_015753110.1, WP_015753910.1, WP_015755514.1, WP_015754515.1, WP_015754260.1, WP_015753617.1, WP_015753665.1, WP_015754582.1, WP_015754798.1, WP_015754806.1, WP_015755648.1, WP_015755650.1, WP_015753466.1, WP_015752952.1, WP_015753736.1, WP_015753290.1, WP_015754270.1, WP_015754570.1, WP_015754945.1, WP_015754946.1, WP_015755754.1, WP_041327298.1, WP_015753120.1, WP_015753763.1, WP_015753941.1, WP_015755170.1, WP_015755171.1, WP_015755800.1, WP_015753405.1, WP_015754276.1, WP_015755222.1, WP_015753113.1, WP_041326977.1, WP_015754897.1, WP_015754430.1, WP_041326875.1, WP_015753140.1, WP_041326914.1, WP_015755837.1, WP_012813689.1, WP_015754433.1, WP_015754518.1